Pathway: Propanoate metabolism - Lelliottia jeotgali
KEGG pathway lef00640
Organism: Lelliottia jeotgali (Prokaryotes > Bacteria > Enterobacteria > Lelliottia)
Genes are placed on KEGG's reference pathway by orthology. The organism may not use every step.
Class: Metabolism > Carbohydrate metabolism

[Reactions]
- Propenoyl-CoA <=> 3-Hydroxypropionyl-CoA. 3-Hydroxypropionyl-CoA <=> Propenoyl-CoA + H2O (R03045, EC 4.2.1.17). Catalysed by enoyl-CoA hydratase: LJPFL01_2005; 3-hydroxyacyl-CoA dehydrogenase / enoyl-CoA hydratase / 3-hydroxybutyryl-CoA epimerase: LJPFL01_2956; 3-hydroxyacyl-CoA dehydrogenase / enoyl-CoA hydratase / 3-hydroxybutyryl-CoA epimerase / enoyl-CoA isomerase: LJPFL01_4065.
- (Z)-But-2-ene-1,2,3-tricarboxylate <=> (2S,3R)-3-Hydroxybutane-1,2,3-tricarboxylate. (2S,3R)-3-Hydroxybutane-1,2,3-tricarboxylate <=> (Z)-But-2-ene-1,2,3-tricarboxylate + H2O (R04425, EC 4.2.1.99). Catalysed by aconitate hydratase 2 / 2-methylisocitrate dehydratase: LJPFL01_0755; aconitate hydratase A / 2-methylisocitrate dehydratase: LJPFL01_2305.
- (2S,3R)-3-Hydroxybutane-1,2,3-tricarboxylate <=> Succinate. (2S,3R)-3-Hydroxybutane-1,2,3-tricarboxylate <=> Pyruvate + Succinate (R00409, EC 4.1.3.30). Catalysed by isocitrate/methylisocitrate lyase: LJPFL01_0219.
- Propanoyl-CoA <=> Propionyladenylate. Propionyladenylate + CoA <=> AMP + Propanoyl-CoA (R00926, EC 6.2.1.1). Catalysed by acetyl-CoA synthetase: LJPFL01_0330.
- Propionyladenylate <=> Propanoate. ATP + Propanoate <=> Diphosphate + Propionyladenylate (R01354, EC 6.2.1.1). Catalysed by acetyl-CoA synthetase: LJPFL01_0330.
- Propanoyl phosphate <=> Propanoyl-CoA. Propanoyl-CoA + Orthophosphate <=> Propanoyl phosphate + CoA (R00921, EC 2.3.1.8). Catalysed by phosphate acetyltransferase: LJPFL01_2914.
- 2-Oxobutanoate <=> Propanoyl-CoA. 2-Oxobutanoate + CoA <=> Propanoyl-CoA + Formate (R06987, EC 2.3.1.54). Catalysed by formate C-acetyltransferase: LJPFL01_1462, LJPFL01_3664.
- Enzyme N6-(dihydrolipoyl)lysine => Enzyme N6-(lipoyl)lysine. Enzyme N6-(dihydrolipoyl)lysine + NAD+ <=> Enzyme N6-(lipoyl)lysine + NADH + H+ (R07618, EC 1.8.1.4). Catalysed by dihydrolipoyl dehydrogenase: LJPFL01_0752.
- Propanoate <=> Propanoyl phosphate. ATP + Propanoate <=> ADP + Propanoyl phosphate (R01353, EC 2.7.2.1, 2.7.2.15). Catalysed by acetate kinase: LJPFL01_2913; propionate kinase: LJPFL01_3665.
- Propenoyl-CoA => Propanoyl-CoA. Propanoyl-CoA + NADP+ <=> Propenoyl-CoA + NADPH + H+ (R00919, EC 1.3.1.-). Catalysed by acrylyl-CoA reductase (NADPH): LJPFL01_3794.
- beta-Alanine <=> 3-Oxopropanoate. beta-Alanine + 2-Oxoglutarate <=> 3-Oxopropanoate + L-Glutamate (R00908, EC 2.6.1.19). Catalysed by 4-aminobutyrate aminotransferase: LJPFL01_3971.
- Acetyl-CoA => Malonyl-CoA. ATP + Acetyl-CoA + HCO3- <=> ADP + Orthophosphate + Malonyl-CoA (R00742, EC 6.4.1.2). Catalysed by acetyl-CoA carboxylase, biotin carboxylase subunit: LJPFL01_3799; acetyl-CoA carboxylase carboxyl transferase subunit alpha: LJPFL01_0812; acetyl-CoA carboxylase carboxyl transferase subunit beta: LJPFL01_2938; acetyl-CoA carboxylase biotin carboxyl carrier protein: LJPFL01_3798.
- Succinate <=> Succinyl-CoA. ATP + Succinate + CoA <=> ADP + Orthophosphate + Succinyl-CoA (R00405, EC 6.2.1.5). Catalysed by succinyl-CoA synthetase alpha subunit: LJPFL01_1285; succinyl-CoA synthetase beta subunit: LJPFL01_1284.
- Glycerone phosphate => Methylglyoxal. Glycerone phosphate <=> Methylglyoxal + Orthophosphate (R01016, EC 4.2.3.3). Catalysed by methylglyoxal synthase: LJPFL01_1513, LJPFL01_1671.
- Methylglyoxal => Hydroxyacetone. Methylglyoxal + NADPH + H+ <=> Hydroxyacetone + NADP+ (R02528, EC 1.1.1.-). Catalysed by NADP-dependent alcohol dehydrogenase: LJPFL01_3518.
- Hydroxyacetone => Propane-1,2-diol. Propane-1,2-diol + NAD+ <=> Hydroxyacetone + NADH + H+ (R10717, EC 1.1.1.6). Catalysed by glycerol dehydrogenase: LJPFL01_3605, LJPFL01_4159.
- (S)-Lactaldehyde <=> Methylglyoxal. (S)-Lactaldehyde + NAD+ <=> Methylglyoxal + NADH + H+ (R10715, EC 1.1.1.6). Catalysed by glycerol dehydrogenase: LJPFL01_3605, LJPFL01_4159.
- Propanal => Propane-1-ol. Propane-1-ol + NAD+ <=> Propanal + NADH + H+ (R02377, EC 1.1.1.202). Catalysed by 1,3-propanediol dehydrogenase: LJPFL01_3601.

[Compounds on the reference map, across all species]
Acetyl-CoA; Succinate; Thiamin diphosphate; Malonyl-CoA; Succinyl-CoA; beta-Alanine; Propanoyl-CoA; 2-Oxobutanoate; Glycerone phosphate; Propanoate; (S)-Lactate; 3-Oxopropanoate; (S)-Lactaldehyde; Propanal; Acrylic acid; Methylglyoxal; Propane-1,2-diol; (S)-Methylmalonyl-CoA; Propynoate; Lactoyl-CoA; Propenoyl-CoA; 3-Hydroxypropanoate; (R)-Methylmalonyl-CoA; Methylmalonate; 2-Methylcitrate; beta-Alanyl-CoA; Propanoyl phosphate; (Z)-But-2-ene-1,2,3-tricarboxylate; (2S,3R)-3-Hydroxybutane-1,2,3-tricarboxylate; Hydroxyacetone; 3-Hydroxypropionyl-CoA; Propane-1-ol; Propionyladenylate; 2-Hydroxybutanoic acid; 3-Oxopropionyl-CoA; (S)-Methylmalonate semialdehyde; Enzyme N6-(lipoyl)lysine; Enzyme N6-(dihydrolipoyl)lysine; 2-(alpha-Hydroxypropyl)thiamine diphosphate; Enzyme N6-(S-propyldihydrolipoyl)lysine; 2-Methyl-trans-aconitate

[Related pathways]
- Glycolysis / Gluconeogenesis; Citrate cycle (TCA cycle); Glycine, serine and threonine metabolism; Cysteine and methionine metabolism; Valine, leucine and isoleucine degradation; beta-Alanine metabolism; Pyruvate metabolism; C5-Branched dibasic acid metabolism; Pantothenate and CoA biosynthesis
